Cryptococcus neoformans var. grubii H99 (sysyboom/iCNG99): beta-Alanine metabolism
Organism: Cryptococcus neoformans
19 reactions and 20 genes.

1. propanoyl-CoA:oxygen 2-oxidoreductase (R12356_c), EC 1.3.3.6
   Propanoyl-CoA + Oxygen ⇌ Propenoyl-CoA + Hydrogen peroxide  (cytoplasm)
   Genes: CNAG_07747
   Note: homology;annotation

2. 3-aminopropanal:NAD+ oxidoreductase (R00904_m), EC 1.2.1.3, 1.2.1.5, 1.2.1.19
   NAD+ + H2O + 3-Aminopropanal → NADH + 2 H+ + beta-Alanine  (mitochondria)
   Genes: CNAG_06010 or CNAG_06018 or CNAG_01078 or CNAG_00735 or CNAG_05113 or CNAG_06628
   Note: homology;annotation

3. (R)-Pantoate:beta-alanine ligase (AMP-forming) (R02473_m), EC 6.3.2.1
   beta-Alanine + ATP + (R)-Pantoate → Pantothenate + 3 H+ + Diphosphate + AMP  (mitochondria)
   Genes: CNAG_07414
   Note: homology;annotation

4. beta-alanine:2-oxoglutarate aminotransferase (R00908_m), EC 2.6.1.19, 2.6.1.55, 2.6.1.120
   beta-Alanine + 2-Oxoglutarate ⇌ L-Glutamate + 3-Oxopropanoate  (mitochondria)
   Genes: CNAG_02852 or CNAG_04469 or CNAG_02366 or CNAG_01076
   Note: homology;annotation

5. 3-Oxopropanoate:NAD+ oxidoreductase (decarboxylating, CoA-acetylating) (R00705_m), EC 1.2.1.18, 1.2.1.27
   NAD+ + CoA + 3-Oxopropanoate → NADH + CO2 + Acetyl-CoA  (mitochondria)
   Genes: CNAG_01075 or CNAG_04351
   Note: homology;annotation

6. 3-Oxopropanoate:NADP+ oxidoreductase (decarboxylating, CoA-acetylating) (R00706_m), EC 1.2.1.18
   NADP+ + CoA + 3-Oxopropanoate → NADPH + CO2 + Acetyl-CoA  (mitochondria)
   Genes: CNAG_01075 or CNAG_04351
   Note: homology;annotation

7. 4-aminobutanal:NAD+ 1-oxidoreductase; (R02549_m), EC 1.2.1.3, 1.2.1.19, 1.2.1.-
   NAD+ + H2O + 4-Aminobutyraldehyde → NADH + 2 H+ + 4-Aminobutanoate  (mitochondria)
   Genes: CNAG_06010 or CNAG_06018 or CNAG_01078 or CNAG_00735 or CNAG_05113 or CNAG_06628
   Note: homology;annotation

8. 3-Hydroxypropionyl-CoA hydro-lyase (R03045_m), EC 4.2.1.17, 4.2.1.116, 4.2.1.-
   3-Hydroxypropionyl-CoA ⇌ Propenoyl-CoA + H2O  (mitochondria)
   Genes: CNAG_05721 or CNAG_04531
   Note: homology;annotation

9. 3-Hydroxypropionyl-CoA hydro-lyase (R03045_p), EC 4.2.1.17, 4.2.1.116, 4.2.1.-
   3-Hydroxypropionyl-CoA ⇌ Propenoyl-CoA + H2O  (peroxisome)
   Genes: CNAG_05721 or CNAG_04531
   Note: homology;annotation

10. L-aspartate 1-carboxy-lyase (beta-alanine-forming) (R00489_c), EC 4.1.1.11, 4.1.1.15
   L-Aspartate + H+ → CO2 + beta-Alanine  (cytoplasm)
   Genes: CNAG_05260
   Note: homology;annotation

11. beta-alanine:2-oxoglutarate aminotransferase (R00908_c), EC 2.6.1.19, 2.6.1.55, 2.6.1.120
   beta-Alanine + 2-Oxoglutarate ⇌ L-Glutamate + 3-Oxopropanoate  (cytoplasm)
   Genes: CNAG_02852 or CNAG_04469 or CNAG_02366 or CNAG_01076
   Note: homology;annotation

12. spermidine:oxygen oxidoreductase (spermidine-forming) (R09076_c), EC 1.5.3.16, 1.5.3.17
   Spermine + Oxygen + H2O → Spermidine + Hydrogen peroxide + 3-Aminopropanal  (cytoplasm)
   Genes: CNAG_01627

13. spermidine:(acceptor) oxidoreductase (R01914_c), EC 1.5.3.14, 1.5.99.6
   Spermidine + Oxygen + H2O → Hydrogen peroxide + 4-Aminobutyraldehyde + 1,3-Diaminopropane  (cytoplasm)
   Genes: CNAG_01627

14. 4-aminobutanal:NAD+ 1-oxidoreductase; (R02549_c), EC 1.2.1.3, 1.2.1.19, 1.2.1.-
   NAD+ + H2O + 4-Aminobutyraldehyde → NADH + 2 H+ + 4-Aminobutanoate  (cytoplasm)
   Genes: CNAG_06010 or CNAG_06018 or CNAG_01078 or CNAG_00735 or CNAG_05113 or CNAG_06628
   Note: homology;annotation

15. spermidine:oxygen oxidoreductase (3-aminopropanal-forming) (R09077_c), EC 1.5.3.17
   Spermidine + Oxygen + H2O → Putrescine + Hydrogen peroxide + 3-Aminopropanal  (cytoplasm)
   Genes: CNAG_01627

16. 3-aminopropanal:NAD+ oxidoreductase (R00904_c), EC 1.2.1.3, 1.2.1.5, 1.2.1.19
   NAD+ + H2O + 3-Aminopropanal → NADH + 2 H+ + beta-Alanine  (cytoplasm)
   Genes: CNAG_06010 or CNAG_06018 or CNAG_01078 or CNAG_00735 or CNAG_05113 or CNAG_06628
   Note: homology;annotation

17. rxn02261 (R03158_m), EC 3.1.2.4
   H2O + 3-Hydroxypropionyl-CoA → H+ + CoA + 3-Hydroxypropanoate  (mitochondria)
   Genes: CNAG_00311
   Note: homology;annotation

18. Nalpha-(beta-alanyl)-L-histidine hydrolase (R01166_c), EC 3.4.13.18, 3.4.13.20
   H2O + H+ + Carnosine → L-Histidine + beta-Alanine  (cytoplasm)
   Genes: CNAG_00176

19. beta-alanyl-N(pi)-methyl-L-histidine hydrolase; (R03288_c), EC 3.4.13.5, 3.4.13.20
   H2O + H+ + beta-Alanyl-N(pi)-methyl-L-histidine → N(pi)-Methyl-L-histidine + beta-Alanine  (cytoplasm)
   Genes: CNAG_00176